# Human T-cell leukemia virus 1 infection - Chlorocebus sabaeus (green monkey)
KEGG pathway csab05166
Organism: Chlorocebus sabaeus (green monkey) (Eukaryotes > Animals > Mammals > Primates)
Derived from the reference map by orthology, which does not show that the pathway is active here.
Class: Human Diseases > Infectious disease: viral

Interactions and regulation (reference wiring, genes placed by orthology)
  MYC induces expression of CCND2.
  ITGAL/ITGB2 binds ICAM1.
  ICAM1 activates HRAS/KRAS/NRAS.
  HRAS/KRAS/NRAS activates MAP2K1/MAP2K2.
  MAP2K1/MAP2K2 activates MAPK1/MAPK3.
  ICAM1 binds ITGAL/ITGB2.
  CALR indirectly activates Calcium cation.
  Calcium cation activates PPP3CC group (PPP3CC, PPP3CB, PPP3CA, PPP3R2, PPP3R1).
  PPP3CC group activates NFATC1 group (NFATC1, NFATC2, NFATC3, NFATC4) by dephosphorylation.
  NFATC1 group induces expression of IL2.
  CANX indirectly activates Calcium cation.
  IL2RB/IL2RG activates JAK1/JAK3.
  JAK1/JAK3 activates STAT5A/STAT5B by phosphorylation.
  STAT5A/STAT5B induces expression of IL2.
  B2M binds Chsa-B group (Chsa-B, Chsa-A, 103221863 [MHC1], 103222361 [MHC1], 103222362 [MHC1], 103247147 [MHC1]).
  FDPS/103231848 [FDPS] indirectly activates HRAS/KRAS/NRAS.
  CDKN2B inhibits the complex of CDK4 + CCND1/CCND2/CCND3.
  The complex of CDK4 + CCND1/CCND2/CCND3 phosphorylates RB1.
  RB1 dissociates from E2F1/E2F2/E2F3.
  MAD1L1 activates the complex of BUB1B + MAD2L1 + BUB3.
  MAD2L1 inhibits CDC20.
  BUB1B inhibits JUN.
  JUN induces expression of MMP7.
  ANAPC1 group (ANAPC1, ANAPC2, CDC27, ANAPC4, ANAPC5, CDC16, ANAPC7, CDC23, ANAPC10, ANAPC11, CDC26, ANAPC13, ANAPC15, ANAPC16) inhibits PTTG1/103238749 [PTTG] and CCNB2 by ubiquitination.
  PTTG1/103238749 [PTTG] inhibits ESPL1.
  ATM/ATR activates CHEK1/CHEK2 by phosphorylation.
  CHEK1/CHEK2 activates TP53 by phosphorylation.
  TP53 induces expression of CDKN1A.
  CDKN1A inhibits the complex of CCNA1 group (CCNA1, CCNA2, CCNE1, CCNE2) + CDK2.
  The complex of CCNA1 group + CDK2 phosphorylates RB1.
  103219354 [CDKN2A] inhibits the complex of CDK4 + CCND1/CCND2/CCND3.
  TNFRSF1A indirectly activates MAP3K1 and MAP3K3.
  MAP3K3 activates the complex of IKBKB + IKBKG + CHUK by phosphorylation.
  The complex of IKBKB + IKBKG + CHUK phosphorylates NFKBIA.
  NFKBIA dissociates from NFKB1/RELA.
  NFKB1/RELA induces expression of IL2, IL2RA, IL15, IL15RA, IL6, CSF2, BCL2L1 and XIAP.
  MAP3K1 activates MAP2K4 by phosphorylation.
  MAP2K4 activates MAPK8/MAPK10/MAPK9 by phosphorylation.
  MAPK8/MAPK10/MAPK9 activates JUN by phosphorylation.
  IL1R1/IL1R2 indirectly activates MAP3K3.
  103227080 [TRBV]/103227095 [TRBV] indirectly activates MAP3K3.
  PIK3R1 group (PIK3R1, PIK3R3, PIK3R2, PIK3CA, PIK3CD, PIK3CB) activates Phosphatidylinositol-3,4,5-trisphosphate.
  Phosphatidylinositol-3,4,5-trisphosphate activates AKT1/AKT3/AKT2.
  AKT1/AKT3/AKT2 indirectly activates JUN and the complex of IKBKB + IKBKG + CHUK.
  DLG1 activates PTEN.
  PTEN inhibits Phosphatidylinositol-3,4,5-trisphosphate.
  CD3D/CD3E/CD3G indirectly activates MAP3K3.
  LTBR indirectly activates MAP3K14.
  MAP3K14 activates CHUK by phosphorylation.
  CHUK activates RELB/NFKB2.
  RELB/NFKB2 induces expression of IL2, IL2RA, IL15, IL15RA, IL6, CSF2, BCL2L1 and XIAP.
  CD40 indirectly activates MAP3K14.
  TNFRSF13C indirectly activates MAP3K14.
  IKBKG activates CHUK.
  TGFB1/TGFB2/TGFB3 activates TGFBR1/TGFBR2.
  TGFBR1/TGFBR2 activates SMAD2/SMAD3 by phosphorylation.
  ADCY1 group (ADCY1, ADCY2, ADCY3, ADCY4, ADCY5, ADCY6, ADCY7, ADCY8, ADCY9) activates 3',5'-Cyclic AMP.
  3',5'-Cyclic AMP activates PRKACG/PRKACB/PRKACA.
  PRKACG/PRKACB/PRKACA activates CREB1 group (CREB1, CREB3, CREB3L4, CREB3L2, CREB3L3, CREB3L1, ATF2, ATF4, CREB5, ATF6B) by phosphorylation.
  CREB1 group induces expression of CCND1.
  NFYB induces expression of MHC-DPB1 group (MHC-DPB1, MHC-DPA1, MHC-DOA, MHC-DMA, MHC-DMB, MHC-DOB, MHC-DQB1, MHC-DQA1, 103221700 [MHC2], 103221702 [MHC2], MHC-DRA, 103247136 [MHC2], 103247138 [MHC2], 103247148 [MHC2]).
  The complex of SRF + ELK4 group (ELK4, ELK1, SPI1, ETS1, ETS2) induces expression of FOS, EGR1, FOSL1 and EGR2.
  TCF3 induces expression of POLB, LCK, BAX and CDKN2C.
  MYC induces expression of TERT.

Genes
  FDPS (103223880): farnesyl diphosphate synthase [K00787; EC 2.5.1.1, 2.5.1.10]
  103231848: farnesyl pyrophosphate synthase-like [K00787; EC 2.5.1.1, 2.5.1.10]
  PIK3CA (103221212): phosphatidylinositol-4,5-bisphosphate 3-kinase catalytic subunit alpha [K00922; EC 2.7.1.153]
  PIK3CD (103225637): phosphatidylinositol-4,5-bisphosphate 3-kinase catalytic subunit delta [K00922; EC 2.7.1.153]
  PIK3CB (103241599): phosphatidylinositol-4,5-bisphosphate 3-kinase catalytic subunit beta [K00922; EC 2.7.1.153]
  PTEN (103216211): phosphatase and tensin homolog [K01110; EC 3.1.3.16, 3.1.3.48, 3.1.3.67]
  MMP7 (103248342): matrix metallopeptidase 7 [K01397; EC 3.4.24.23]
  CDK4 (103238589): cyclin dependent kinase 4 [K02089; EC 2.7.11.22]
  BAX (103235004): BCL2 associated X, apoptosis regulator [K02159]
  BUB3 (103216653): BUB3, mitotic checkpoint protein [K02180]
  CDK2 (103238495): cyclin dependent kinase 2 [K02206; EC 2.7.11.22]
  CHEK1 (103248769): checkpoint kinase 1 [K02216; EC 2.7.11.1]
  POLB (103215689): DNA polymerase beta [K02330; EC 2.7.7.7, 4.2.99.-]
  ESPL1 (103238391): extra spindle pole bodies like 1, separase [K02365; EC 3.4.22.49]
  MAD2L1 (103236183): MAD2 mitotic arrest deficient-like 1 (yeast) [K02537]
  NFKB1 (103236047): nuclear factor kappa [K02580]
  PIK3R1 (103222594): phosphoinositide-3-kinase regulatory subunit 1 [K02649]
  PIK3R3 (103224900): phosphoinositide-3-kinase regulatory subunit 3 [K02649]
  PIK3R2 (103234391): phosphoinositide-3-kinase regulatory subunit 2 [K02649]
  ETS1 (103248809): ETS proto-oncogene 1, transcription factor [K02678]
  HRAS (103246363): HRas proto-oncogene, GTPase [K02833]
  TBPL2 (103229900): TATA-box binding protein like 2 [K03120]
  TBPL1 (103240341): TATA-box binding protein like 1 [K03120]
  TBP (103241044): TATA-box binding protein [K03120]
  TNFRSF1A (103218446): TNF receptor superfamily member 1A [K03158]
  LTBR (103218448): lymphotoxin beta receptor [K03159]
  CD40 (103245053): CD40 molecule [K03160]
  ANAPC1 (103241259): anaphase promoting complex subunit 1 [K03348]
  ANAPC2 (103239578): anaphase promoting complex subunit 2 [K03349]
  CDC27 (103243273): cell division cycle 27 [K03350]
  ANAPC4 (103246266): anaphase promoting complex subunit 4 [K03351]
  ANAPC5 (103239279): anaphase promoting complex subunit 5 [K03352]
  CDC16 (103214862): cell division cycle 16 [K03353]
  ANAPC7 (103239524): anaphase promoting complex subunit 7 [K03354]
  CDC23 (103244615): cell division cycle 23 [K03355]
  ANAPC10 (103236325): anaphase promoting complex subunit 10 [K03357]
  ANAPC11 (103243735): anaphase promoting complex subunit 11 [K03358]
  CDC26 (103218996): cell division cycle 26 [K03359]
  CDC20 (103224971): cell division cycle 20 [K03363]
  PRKACG (103219549): protein kinase cAMP-activated catalytic subunit gamma [K04345; EC 2.7.11.11]
  PRKACB (103224540): protein kinase cAMP-activated catalytic subunit beta [K04345; EC 2.7.11.11]
  PRKACA (103234377): cAMP-dependent protein kinase catalytic subunit alpha-like [K04345; EC 2.7.11.11]
  PPP3CC (103215459): protein phosphatase 3 catalytic subunit gamma [K04348; EC 3.1.3.16]
  PPP3CB (103215997): protein phosphatase 3 catalytic subunit beta [K04348; EC 3.1.3.16]
  PPP3CA (103236040): protein phosphatase 3 catalytic subunit alpha [K04348; EC 3.1.3.16]
  MAP2K1 (103245451): mitogen-activated protein kinase kinase 1 [K04368; EC 2.7.12.2]
  MAP2K2 (103233717): mitogen-activated protein kinase kinase 2 [K04369; EC 2.7.12.2]
  MAPK1 (103222941): mitogen-activated protein kinase 1 [K04371; EC 2.7.11.24]
  MAPK3 (103230532): mitogen-activated protein kinase 3 [K04371; EC 2.7.11.24]
  ATF4 (103223345): activating transcription factor 4 [K04374]
  ELK1 (103231899): ELK1, ETS transcription factor [K04375]
  ELK4 (103230221): ELK4, ETS transcription factor [K04376]
  MYC (103237430): v-myc avian myelocytomatosis viral oncogene homolog [K04377]
  SRF (103221471): serum response factor [K04378]
  FOS (103229352): Fos proto-oncogene, AP-1 transcription factor subunit [K04379]
  IL1R1 (103241149): interleukin 1 receptor type 1 [K04386]
  IL1R2 (103241146): interleukin 1 receptor type 2 [K04387]
  TGFBR2 (103241808): transforming growth factor beta receptor 2 [K04388; EC 2.7.11.30]
  MAP3K1 (103221701): mitogen-activated protein kinase kinase kinase 1 [K04416; EC 2.7.11.25]
  MAP3K3 (103243225): mitogen-activated protein kinase kinase kinase 3 [K04421; EC 2.7.11.25]
  MAP2K4 (103242403): mitogen-activated protein kinase kinase 4 [K04430; EC 2.7.12.2]
  MAPK8 (103215844): mitogen-activated protein kinase 8 [K04440; EC 2.7.11.24]
  MAPK10 (103235918): mitogen-activated protein kinase 10 [K04440; EC 2.7.11.24]
  MAPK9 (103245120): mitogen-activated protein kinase 9 [K04440; EC 2.7.11.24]
  NFATC1 (103244028): nuclear factor of activated T-cells 1 [K04446]
  JUN (103224726): Jun proto-oncogene, AP-1 transcription factor subunit [K04448]
  ATF2 (103217363): activating transcription factor 2 [K04450]
  TP53 (103242323): tumor protein p53 [K04451]
  AKT1 (103229784): AKT serine/threonine kinase 1 [K04456; EC 2.7.11.1]
  AKT3 (103230869): AKT serine/threonine kinase 3 [K04456; EC 2.7.11.1]
  AKT2 (103234702): AKT serine/threonine kinase 2 [K04456; EC 2.7.11.1]
  MAP3K14 (103243289): mitogen-activated protein kinase kinase kinase 14 [K04466; EC 2.7.11.25]
  CHUK (103216382): conserved helix-loop-helix ubiquitous kinase [K04467; EC 2.7.11.10]
  NFKB2 (103216431): nuclear factor kappa [K04469]
  EP300 (103223371): E1A binding protein p300 [K04498; EC 2.3.1.48]
  CREBBP (103231770): CREB binding protein [K04498; EC 2.3.1.48]
  SMAD2 (103222457): SMAD family member 2 [K04500]
  SMAD4 (103222414): SMAD family member 4 [K04501]
  FOSL1 (103225555): FOS like 1, AP-1 transcription factor subunit [K04502]
  CCND1 (103246489): cyclin D1 [K04503]
  BCL2L1 (103248011): BCL2 like 1 [K04570]
  TGFBR1 (103219139): transforming growth factor beta receptor 1 [K04674; EC 2.7.11.30]
  CDKN2B (103219356): cyclin dependent kinase inhibitor 2B [K04685]
  XIAP (103247375): X-linked inhibitor of apoptosis [K04725; EC 2.3.2.27]
  ATM (103248401): ATM serine/threonine kinase [K04728; EC 2.7.11.1]
  NFKBIA (103228823): NFKB inhibitor alpha [K04734]
  RELA (103227364): RELA proto-oncogene, NF-kB subunit [K04735]
  IL2RA (103237839): interleukin 2 receptor subunit alpha [K05068]
  IL2RB (103223268): interleukin 2 receptor subunit beta [K05069]
  IL2RG (103232148): interleukin 2 receptor subunit gamma [K05070]
  IL15RA (103237835): interleukin 15 receptor subunit alpha [K05074]
  TNFRSF13C (103223399): TNF receptor superfamily member 13C [K05151]
  IL6 (103226390): interleukin 6 [K05405]
  CSF2 (103244503): colony stimulating factor 2 [K05427]
  IL2 (103236209): interleukin 2 [K05429]
  IL15 (103236305): interleukin 15 [K05433]
  ITGAL (103231906): integrin subunit alpha L [K05718]
  TSPO2 (103221533): translocator protein 2 [K05770]
  TSPO (103223437): translocator protein [K05770]
  LCK (103225952): LCK proto-oncogene, Src family tyrosine kinase [K05856; EC 2.7.10.2]
  VDAC1 (103244541): voltage dependent anion channel 1 [K05862]
  103220507: ADP/ATP translocase 2-like [K05863]
  SLC25A31 (103236238): solute carrier family 25 member 31 [K05863]
  SLC25A4 (103236621): solute carrier family 25 member 4 [K05863]
  SLC25A5 (103247334): solute carrier family 25 member 5 [K05863]
  SLC25A6 (103247519): solute carrier family 25 member 6 [K05863]
  CREB1 (103217717): cAMP responsive element binding protein 1 [K05870]
  KAT2B (103241748): lysine acetyltransferase 2B [K06062; EC 2.3.1.48]
  KAT2A (103243423): lysine acetyltransferase 2A [K06062; EC 2.3.1.48]
  PPP3R2 (103219106): protein phosphatase 3 regulatory subunit B, beta [K06268]
  PPP3R1 (103220127): protein phosphatase 3 regulatory subunit B, alpha [K06268]
  TLN1 (103219208): talin 1 [K06271]
  TLN2 (103245518): talin 2 [K06271]
  CD3D (103248585): CD3d molecule [K06450]
  CD3E (103248584): CD3e molecule [K06451]
  CD3G (103248587): CD3g molecule [K06452]
  CD4 (103218480): CD4 molecule [K06454]
  ITGB2 (103220048): integrin subunit beta 2 [K06464]
  ICAM1 (103233893): intercellular adhesion molecule 1 [K06490]
  RB1 (103214406): RB transcriptional corepressor 1 [K06618]
  E2F3 (103222084): E2F transcription factor 3 [K06620]
  103219354: cyclin-dependent kinase inhibitor 2A [K06621]
  CDKN2C (103224834): cyclin dependent kinase inhibitor 2C [K06622]
  CDKN1A (103221583): cyclin dependent kinase inhibitor 1A [K06625]
  CCNE1 (103235482): cyclin E1 [K06626]
  CCNE2 (103237156): cyclin E2 [K06626]
  CCNA1 (103214281): cyclin A1 [K06627]
  CCNA2 (103236201): cyclin A2 [K06627]
  103238749: securin-like [K06635]
  PTTG1 (103244908): pituitary tumor-transforming 1 [K06635]
  BUB1B (103245845): BUB1 mitotic checkpoint serine/threonine kinase B [K06637; EC 2.7.11.1]
  ATR (103241557): ATR serine/threonine kinase [K06640; EC 2.7.11.1]
  CHEK2 (103223122): checkpoint kinase 2 [K06641; EC 2.7.11.1]
  MAD1L1 (103246871): MAD1 mitotic arrest deficient like 1 [K06679]
  NRP1 (103238101): neuropilin 1 [K06724]
  Chsa-B (103221775): HLA class I histocompatibility antigen, B-67 alpha chain-like [K06751]
  Chsa-B (103221786): class I histocompatibility antigen, Gogo-B*0101 alpha chain-like [K06751]
  Chsa-A (103221837): popy class I histocompatibility antigen, alpha chain E [K06751]
  103221863: mamu class I histocompatibility antigen, alpha chain F-like [K06751]
  103222361: HLA class I histocompatibility antigen, B-14 alpha chain-like [K06751]
  103222362: class I histocompatibility antigen, Gogo-B*0101 alpha chain-like [K06751]
  Chsa-A (103247140): HLA class I histocompatibility antigen, A-11 alpha chain [K06751]
  103247147: HLA class I histocompatibility antigen, B-45 alpha chain-like [K06751]
  MHC-DPB1 (103221682): major histocompatibility complex, class II, DP beta 1 [K06752]
  MHC-DPA1 (103221683): major histocompatibility complex, class II, DP alpha 1 [K06752]
  MHC-DOA (103221684): major histocompatibility complex, class II, DO alpha [K06752]
  MHC-DMA (103221688): HLA class II histocompatibility antigen, DM alpha chain [K06752]
  MHC-DMB (103221689): major histocompatibility complex, class II, DM beta [K06752]
  MHC-DOB (103221695): major histocompatibility complex, class II, DO beta [K06752]
  MHC-DQB1 (103221696): major histocompatibility complex, class II, DQ beta 1 [K06752]
  MHC-DQA1 (103221698): major histocompatibility complex, class II, DQ alpha 1 [K06752]
  103221700: HLA class II histocompatibility antigen, DRB1-4 beta chain-like [K06752]
  103221702: HLA class II histocompatibility antigen, DRB1-4 beta chain [K06752]
  MHC-DRA (103221704): major histocompatibility complex, class II, DR alpha [K06752]
  103247136: HLA class II histocompatibility antigen, DP alpha 1 chain [K06752]
  103247138: HLA class II histocompatibility antigen, DP beta 1 chain-like [K06752]
  103247148: HLA class II histocompatibility antigen, DRB1-15 beta chain [K06752]
  IKBKB (103215686): inhibitor of nuclear factor kappa [K07209; EC 2.7.11.10]
  IKBKG (103232832): inhibitor of nuclear factor kappa [K07210]
  SLC2A1 (103224987): solute carrier family 2 member 1 [K07299]
  KRAS (103218763): KRAS proto-oncogene, GTPase [K07827]
  NRAS (103224167): neuroblastoma RAS viral oncogene homolog [K07828]
  103218749: GTP-binding nuclear protein Ran-like [K07936]
  RAN (103239407): RAN, member RAS oncogene family [K07936]
  ADCY1 (103226115): adenylate cyclase 1 [K08041; EC 4.6.1.1]
  ADCY2 (103214981): adenylate cyclase 2 [K08042; EC 4.6.1.1]
  ADCY3 (103220665): adenylate cyclase 3 [K08043; EC 4.6.1.1]
  ADCY4 (103228726): adenylate cyclase 4 [K08044; EC 4.6.1.1]
  ADCY5 (103228169): adenylate cyclase 5 [K08045; EC 4.6.1.1]
  ADCY6 (103238242): adenylate cyclase 6 [K08046; EC 4.6.1.1]
  ADCY7 (103232667): adenylate cyclase 7 [K08047; EC 4.6.1.1]
  ADCY8 (103237447): adenylate cyclase 8 [K08048; EC 4.6.1.1]
  ADCY9 (103227576): adenylate cyclase 9 [K08049; EC 4.6.1.1]
  CANX (103245105): calnexin [K08054]
  B2M (103245714): beta-2-microglobulin [K08055]
  CALR (103234003): calreticulin [K08057]
  NFYB (103238983): nuclear transcription factor Y subunit beta [K08065]
  TRRAP (103246793): transformation\/transcription domain associated protein [K08874]
  CREB5 (103226299): cAMP responsive element binding protein 5 [K09047]
  CREB3 (103219209): cAMP responsive element binding protein 3 [K09048]
  CREB3L4 (103223942): cAMP responsive element binding protein 3 like 4 [K09048]
  CREB3L2 (103226974): cAMP responsive element binding protein 3 like 2 [K09048]
  CREB3L3 (103233716): cAMP responsive element binding protein 3 like 3 [K09048]
  CREB3L1 (103236571): cAMP responsive element binding protein 3 like 1 [K09048]
  ATF6B (103221718): activating transcription factor 6 beta [K09049]
  TCF3 (103233616): transcription factor 3 [K09063]
  EGR1 (103244608): early growth response 1 [K09203]
  RELB (103234846): RELB proto-oncogene, NF-kB subunit [K09253]
  MSX2 (103245008): msh homeobox 2 [K09341]
  MSX1 (103246390): msh homeobox 1 [K09341]
  E2F2 (103225395): E2F transcription factor 2 [K09389]
  SPI1 (103236117): Spi-1 proto-oncogene [K09438]
  CCND2 (103218410): cyclin D2 [K10151]
  CCND3 (103221504): cyclin D3 [K10152]
  103227080: uncharacterized LOC103227080 [K10785]
  103227095: uncharacterized LOC103227095 [K10785]
  TERT (103214928): telomerase reverse transcriptase [K11126; EC 2.7.7.49]
  JAK1 (103224682): Janus kinase 1 [K11217; EC 2.7.10.2]
  JAK3 (103234155): Janus kinase 3 [K11218; EC 2.7.10.2]
  STAT5A (103243412): signal transducer and activator of transcription 5A [K11223]
  STAT5B (103243413): signal transducer and activator of transcription 5B [K11224]
  KAT5 (103226976): lysine acetyltransferase 5 [K11304; EC 2.3.1.48]
  DLG1 (103241973): discs large MAGUK scaffold protein 1 [K12076]
  ANAPC13 (103241635): anaphase promoting complex subunit 13 [K12456]
  EGR2 (103216128): early growth response 2 [K12496]
  TGFB1 (103234729): transforming growth factor beta 1 [K13375]
  TGFB2 (103230082): transforming growth factor beta 2 [K13376]
  TGFB3 (103229367): transforming growth factor beta 3 [K13377]
  XPO1 (103220190): exportin 1 [K14290]
  VDAC2 (103215964): voltage dependent anion channel 2 [K15040]
  VDAC3 (103215691): voltage dependent anion channel 3 [K15041]
  103233753: ran-binding protein 3-like [K15304]
  VAC14 (103233164): Vac14, PIKFYVE complex component [K15305]
  RANBP1 (103222986): RAN binding protein 1 [K15306]
  GPS2 (103242288): G protein pathway suppressor 2 [K15307]
  ZFP36 (103234667): ZFP36 ring finger protein [K15308]
  CRTC1 (103234193): CREB-regulated transcription coactivator 1 [K15309]
  CRTC2 (103223939): CREB regulated transcription coactivator 2 [K16333]
  CRTC3 (103231190): CREB-regulated transcription coactivator 3 [K16334]
  NFATC2 (103244215): nuclear factor of activated T-cells 2 [K17332]
  NFATC3 (103233238): nuclear factor of activated T-cells 3 [K17333]
  NFATC4 (103228734): nuclear factor of activated T-cells 4 [K17334]
  E2F1 (103248605): E2F transcription factor 1 [K17454]
  CCNB2 (103245548): cyclin B2 [K21770]
  ETS2 (103218838): ETS proto-oncogene 2, transcription factor [K21932]
  SMAD3 (103245436): SMAD family member 3 [K23605]
  ANAPC15 (103247989): anaphase promoting complex subunit 15 [K25228]
  ANAPC16 (103216030): anaphase promoting complex subunit 16 [K25229]
